A KEGG organism pathway
Organism: Limnohabitans sp. 63ED37-2 (Prokaryotes > Bacteria > Betaproteobacteria > Limnohabitans)
The steps and any description are KEGG's general ones. This genome's genes are matched to them by orthology.

Reaction sequence 1:
1) Phosphoenolpyruvate + D-Erythrose 4-phosphate => 2-Dehydro-3-deoxy-D-arabino-heptonate 7-phosphate. Phosphoenolpyruvate + D-Erythrose 4-phosphate + H2O <=> 2-Dehydro-3-deoxy-D-arabino-heptonate 7-phosphate + Orthophosphate (R01826, EC 2.5.1.54). Catalysed by 3-deoxy-7-phosphoheptulonate synthase: aroG (L63ED372_02489).
2) 2-Dehydro-3-deoxy-D-arabino-heptonate 7-phosphate => 3-Dehydroquinate. 2-Dehydro-3-deoxy-D-arabino-heptonate 7-phosphate <=> 3-Dehydroquinate + Orthophosphate (R03083, EC 4.2.3.4). Catalysed by 3-dehydroquinate synthase: aroB (L63ED372_02615).
3) 3-Dehydroquinate <=> 3-Dehydroshikimate. 3-Dehydroquinate <=> 3-Dehydroshikimate + H2O (R03084, EC 4.2.1.10). Catalysed by 3-dehydroquinate dehydratase II: aroQ (L63ED372_01285).
4) 3-Dehydroshikimate <=> Shikimate. Shikimate + NADP+ <=> 3-Dehydroshikimate + NADPH + H+ (R02413, EC 1.1.1.25). Catalysed by shikimate dehydrogenase: aroE_1 (L63ED372_01149).
5) Shikimate => Shikimate 3-phosphate. ATP + Shikimate <=> ADP + Shikimate 3-phosphate (R02412, EC 2.7.1.71). Catalysed by shikimate kinase: aroK_1 (L63ED372_00317).
6) Shikimate 3-phosphate <=> 5-O-(1-Carboxyvinyl)-3-phosphoshikimate. Phosphoenolpyruvate + Shikimate 3-phosphate <=> Orthophosphate + 5-O-(1-Carboxyvinyl)-3-phosphoshikimate (R03460, EC 2.5.1.19). Catalysed by 3-phosphoshikimate 1-carboxyvinyltransferase: aroA (L63ED372_00850).
7) 5-O-(1-Carboxyvinyl)-3-phosphoshikimate => Chorismate. 5-O-(1-Carboxyvinyl)-3-phosphoshikimate <=> Chorismate + Orthophosphate (R01714, EC 4.2.3.5). Catalysed by chorismate synthase: aroC (L63ED372_01413).

Reaction sequence 2:
1) Chorismate => Anthranilate. Chorismate + Ammonia <=> Anthranilate + Pyruvate + H2O (R00985, EC 4.1.3.27). Catalysed by anthranilate synthase component I: trpE (L63ED372_03102); anthranilate synthase component II: trpG (L63ED372_03103). Alternatively: Chorismate + L-Glutamine <=> Anthranilate + Pyruvate + L-Glutamate (R00986, EC 4.1.3.27). Catalysed by anthranilate synthase component I: trpE; anthranilate synthase component II: trpG.
2) Anthranilate <=> N-(5-Phospho-D-ribosyl)anthranilate. N-(5-Phospho-D-ribosyl)anthranilate + Diphosphate <=> Anthranilate + 5-Phospho-alpha-D-ribose 1-diphosphate (R01073, EC 2.4.2.18). Catalysed by anthranilate phosphoribosyltransferase: trpD (L63ED372_03106).
3) N-(5-Phospho-D-ribosyl)anthranilate <=> 1-(2-Carboxyphenylamino)-1-deoxy-D-ribulose 5-phosphate (R03509, EC 5.3.1.24). Catalysed by phosphoribosylanthranilate isomerase: trpF (L63ED372_00837).
4) 1-(2-Carboxyphenylamino)-1-deoxy-D-ribulose 5-phosphate <=> Indoleglycerol phosphate. 1-(2-Carboxyphenylamino)-1-deoxy-D-ribulose 5-phosphate <=> Indoleglycerol phosphate + CO2 + H2O (R03508, EC 4.1.1.48). Catalysed by indole-3-glycerol phosphate synthase: trpC (L63ED372_03107).
5) Indoleglycerol phosphate <=> L-Tryptophan. L-Serine + Indoleglycerol phosphate <=> L-Tryptophan + D-Glyceraldehyde 3-phosphate + H2O (R02722, EC 4.2.1.20). Catalysed by tryptophan synthase alpha chain: trpA (L63ED372_00835); tryptophan synthase beta chain: trpB (L63ED372_00836).

Reaction sequence 3:
1) Chorismate <=> Prephenate (R01715, EC 5.4.99.5). Catalysed by chorismate mutase / prephenate dehydratase: pheA (L63ED372_00852).
2) Prephenate => Phenylpyruvate. Prephenate <=> Phenylpyruvate + H2O + CO2 (R01373, EC 4.2.1.51). Catalysed by chorismate mutase / prephenate dehydratase: pheA.
3) Phenylpyruvate <=> L-Phenylalanine. L-Phenylalanine + 2-Oxoglutarate <=> Phenylpyruvate + L-Glutamate (R00694, EC 2.6.1.57, 2.6.1.9). Catalysed by histidinol-phosphate aminotransferase: hisC2 (L63ED372_02591); aromatic-amino-acid transaminase: tyrB (L63ED372_01980).

Reaction sequence 4:
1) Chorismate <=> Prephenate. Reaction R01715 (pheA), as in step 1 of reaction sequence 3.
2) Prephenate <=> 3-(4-Hydroxyphenyl)pyruvate. Prephenate + NAD+ <=> 3-(4-Hydroxyphenyl)pyruvate + CO2 + NADH + H+ (R01728, EC 1.3.1.12). Catalysed by prephenate dehydrogenase: tyrA (L63ED372_00851).
3) 3-(4-Hydroxyphenyl)pyruvate <=> L-Tyrosine. L-Tyrosine + 2-Oxoglutarate <=> 3-(4-Hydroxyphenyl)pyruvate + L-Glutamate (R00734, EC 2.6.1.57, 2.6.1.9). Catalysed by histidinol-phosphate aminotransferase: hisC2; aromatic-amino-acid transaminase: tyrB.

Further reactions:
- Prephenate => L-Arogenate. Oxaloacetate + L-Arogenate <=> L-Aspartate + Prephenate (R01731, EC 2.6.1.57). Catalysed by aromatic-amino-acid transaminase: tyrB.
- L-Arogenate => L-Phenylalanine. L-Arogenate <=> L-Phenylalanine + H2O + CO2 (R00691, EC 4.2.1.51). Catalysed by chorismate mutase / prephenate dehydratase: pheA.
- Indoleglycerol phosphate <=> Indole. Indoleglycerol phosphate <=> Indole + D-Glyceraldehyde 3-phosphate (R02340, EC 4.2.1.20). Catalysed by tryptophan synthase alpha chain: trpA; tryptophan synthase beta chain: trpB.
- Indole => L-Tryptophan. L-Serine + Indole <=> L-Tryptophan + H2O (R00674, EC 4.2.1.20). Catalysed by tryptophan synthase alpha chain: trpA; tryptophan synthase beta chain: trpB.

This pathway is Phenylalanine, tyrosine and tryptophan biosynthesis - Limnohabitans sp. 63ED37-2.
KEGG pathway lih00400
Class: Metabolism > Amino acid metabolism

Modules complete in this genome:
- Shikimate pathway, phosphoenolpyruvate + erythrose-4P => chorismate (M00022)
- Tryptophan biosynthesis, chorismate => tryptophan (M00023)
- Phenylalanine biosynthesis, chorismate => phenylpyruvate => phenylalanine (M00024)
- Tyrosine biosynthesis, chorismate => HPP => tyrosine (M00025)
